Organism: Fusarium phyllophilum. Proteins placed by automatic annotation (unreviewed entries).

Sub-pathway: formate from formaldehyde (glutathione route)
Step 1 of 3: S-(hydroxymethyl)glutathione synthase (EC 4.4.1.22). Genes: FPHYL_8611 (A0A8H5N6X1)
  S-(hydroxymethyl)glutathione = glutathione + formaldehyde [RHEA:22488]

Pathway: formaldehyde degradation (one-carbon metabolism) in Fusarium phyllophilum.
